Valine, leucine and isoleucine degradation - Neisseria bacilliformis
KEGG pathway nbc00280
Organism: Neisseria bacilliformis (Prokaryotes > Bacteria > Betaproteobacteria > Neisseria)
Genes are placed on KEGG's reference pathway by orthology. The organism may not use every step.
Class: Metabolism > Amino acid metabolism

Reactions
- L-Leucine <=> 4-Methyl-2-oxopentanoate. L-Leucine + 2-Oxoglutarate <=> 4-Methyl-2-oxopentanoate + L-Glutamate (R01090, EC 2.6.1.42). Catalysed by branched-chain amino acid aminotransferase: ilvE (H3L91_05565).
- Enzyme N6-(dihydrolipoyl)lysine => Enzyme N6-(lipoyl)lysine. Enzyme N6-(dihydrolipoyl)lysine + NAD+ <=> Enzyme N6-(lipoyl)lysine + NADH + H+ (R07618, EC 1.8.1.4). Catalysed by dihydrolipoyl dehydrogenase: H3L91_02380, lpdA (H3L91_06155), lpdA (H3L91_08545).
- (S)-Methylmalonate semialdehyde => Methylmalonate. (S)-Methylmalonate semialdehyde + NAD+ + H2O <=> Methylmalonate + NADH + H+ (R03869, EC 1.2.1.3). Catalysed by aldehyde dehydrogenase (NAD+): H3L91_05465.
- L-Valine <=> 3-Methyl-2-oxobutanoic acid. L-Valine + 2-Oxoglutarate <=> 3-Methyl-2-oxobutanoic acid + L-Glutamate (R01214, EC 2.6.1.42). Catalysed by branched-chain amino acid aminotransferase: ilvE.
- L-Isoleucine <=> (S)-3-Methyl-2-oxopentanoic acid. L-Isoleucine + 2-Oxoglutarate <=> (S)-3-Methyl-2-oxopentanoic acid + L-Glutamate (R02199, EC 2.6.1.42). Catalysed by branched-chain amino acid aminotransferase: ilvE.
